# Cellular respiration > tricarboxylic acid cycle > succinyl-CoA ligase heterodimer > subunit beta

Organism: Micromonas commoda
Source: MapMan bin assignment (PLAZA 5.0)

Genes assigned to this bin (1):
- MCO01G516

Identifier: 2.3.5.2
Parent bin: Cellular respiration > tricarboxylic acid cycle > succinyl-CoA ligase heterodimer
